Organism: Fonsecaea pedrosoi CBS 271.37. Proteins placed by automatic annotation (unreviewed entries).

Member: enoyl-CoA hydratase 2 (EC 4.2.1.119); (3R)-hydroxyacyl-CoA dehydrogenase (EC 1.1.1.n12). Genes: Z517_04197 (A0A0D2GK43)
  a (3R)-3-hydroxyacyl-CoA = a (2E)-enoyl-CoA + H2O [RHEA:26526]
  a (3R)-3-hydroxyacyl-CoA + NAD(+) = a 3-oxoacyl-CoA + NADH + H(+) [RHEA:32711]
Other members. Genes: Z517_12109 (A0A0D2GP42), Z517_11579 (A0A0D2GQU5), Z517_05327 (A0A0D2GUK8)

Pathway: fatty acid beta-oxidation (lipid metabolism) in Fonsecaea pedrosoi CBS 271.37.
